Thiamine metabolism - Paenibacillus ihbetae
KEGG pathway pib00730
Organism: Paenibacillus ihbetae (Prokaryotes > Bacteria > Bacilli > Paenibacillus)
The steps and any description are KEGG's general ones. This genome's genes are matched to them by orthology.
Only part of this genome's gene assignments is listed here.
Class: Metabolism > Metabolism of cofactors and vitamins

## Thiamine salvage pathway, HMP/HET => TMP (module M00899, complete in this genome)
(1) 5-(2-Hydroxyethyl)-4-methylthiazole => 4-Methyl-5-(2-phosphooxyethyl)thiazole. ATP + 5-(2-Hydroxyethyl)-4-methylthiazole <=> ADP + 4-Methyl-5-(2-phosphooxyethyl)thiazole (R04448, EC 2.7.1.50). Catalysed by hydroxyethylthiazole kinase: BBD41_09075.
(2) New starting compound: 4-Amino-5-hydroxymethyl-2-methylpyrimidine => 4-Amino-2-methyl-5-(phosphooxymethyl)pyrimidine. ATP + 4-Amino-5-hydroxymethyl-2-methylpyrimidine <=> ADP + 4-Amino-2-methyl-5-(phosphooxymethyl)pyrimidine (R03471, EC 2.7.1.49). Catalysed by hydroxymethylpyrimidine/phosphomethylpyrimidine kinase: BBD41_09070.
(3) 4-Amino-2-methyl-5-(phosphooxymethyl)pyrimidine => 4-Amino-5-hydroxymethyl-2-methylpyrimidine diphosphate. ATP + 4-Amino-2-methyl-5-(phosphooxymethyl)pyrimidine <=> ADP + 4-Amino-5-hydroxymethyl-2-methylpyrimidine diphosphate (R04509, EC 2.7.4.7). Catalysed by hydroxymethylpyrimidine/phosphomethylpyrimidine kinase: BBD41_09070.
(4) 4-Amino-5-hydroxymethyl-2-methylpyrimidine diphosphate + 4-Methyl-5-(2-phosphooxyethyl)thiazole => Thiamin monophosphate. 4-Amino-5-hydroxymethyl-2-methylpyrimidine diphosphate + 4-Methyl-5-(2-phosphooxyethyl)thiazole <=> Diphosphate + Thiamin monophosphate (R03223, EC 2.5.1.3). Catalysed by thiamine-phosphate pyrophosphorylase: BBD41_09065.

## Further reactions
* Adenylyl-[sulfur-carrier protein] => Thiocarboxy-[sulfur-carrier protein]. [Enzyme]-S-sulfanylcysteine + Adenylyl-[sulfur-carrier protein] + Reduced acceptor <=> AMP + Thiocarboxy-[sulfur-carrier protein] + [Enzyme]-cysteine + Acceptor (R07461, EC 2.8.1.4). Catalysed by tRNA uracil 4-sulfurtransferase: BBD41_05980.
* 4-Amino-5-hydroxymethyl-2-methylpyrimidine diphosphate + 2-(2-Carboxy-4-methylthiazol-5-yl)ethyl phosphate => Thiamin monophosphate. 4-Amino-5-hydroxymethyl-2-methylpyrimidine diphosphate + 2-(2-Carboxy-4-methylthiazol-5-yl)ethyl phosphate <=> Thiamin monophosphate + Diphosphate + CO2 (R10712, EC 2.5.1.3). Catalysed by thiamine-phosphate pyrophosphorylase: BBD41_09065.
* Thiamin monophosphate => Thiamine. Thiamin monophosphate + H2O <=> Thiamine + Orthophosphate (R02135, EC 3.1.3.1, 3.1.3.100). Catalysed by alkaline phosphatase: BBD41_29280; ribosome biogenesis GTPase / thiamine phosphate phosphatase: BBD41_05155, BBD41_15945.
* Thiamine => Thiamin diphosphate. ATP + Thiamine <=> AMP + Thiamin diphosphate (R00619, EC 2.7.6.2). Catalysed by thiamine pyrophosphokinase: BBD41_02895.
* Thiamin diphosphate => Thiamin monophosphate. Thiamin diphosphate + H2O <=> Thiamin monophosphate + Orthophosphate (R00615, EC 3.6.1.-). Catalysed by ribosome biogenesis GTPase / thiamine phosphate phosphatase: BBD41_05155, BBD41_15945.
* Thiamin diphosphate => Thiamin triphosphate. Thiamin diphosphate + ADP <=> Thiamin triphosphate + AMP (R11319, EC 2.7.4.3). Catalysed by adenylate kinase: BBD41_17450.
* Thiamine => 4-Amino-5-hydroxymethyl-2-methylpyrimidine + 5-(2-Hydroxyethyl)-4-methylthiazole. Thiamine + H2O <=> 4-Amino-5-hydroxymethyl-2-methylpyrimidine + 5-(2-Hydroxyethyl)-4-methylthiazole + H+ (R02133, EC 3.5.99.2). Catalysed by thiaminase (transcriptional activator TenA): BBD41_09080.
* 4-Amino-5-aminomethyl-2-methylpyrimidine => 4-Amino-5-hydroxymethyl-2-methylpyrimidine. 4-Amino-5-aminomethyl-2-methylpyrimidine + H2O <=> 4-Amino-5-hydroxymethyl-2-methylpyrimidine + Ammonia (R09993, EC 3.5.99.2). Catalysed by thiaminase (transcriptional activator TenA): BBD41_09080.
* D-Glyceraldehyde 3-phosphate + Pyruvate => 1-Deoxy-D-xylulose 5-phosphate. Pyruvate + D-Glyceraldehyde 3-phosphate <=> 1-Deoxy-D-xylulose 5-phosphate + CO2 (R05636, EC 2.2.1.7). Catalysed by 1-deoxy-D-xylulose-5-phosphate synthase: BBD41_04535.
* [Enzyme]-cysteine + L-Cysteine => [Enzyme]-S-sulfanylcysteine. [Enzyme]-cysteine + L-Cysteine <=> [Enzyme]-S-sulfanylcysteine + L-Alanine (R07460, EC 2.8.1.7). Catalysed by cysteine desulfurase: BBD41_05985, BBD41_06875.

## Modules complete in this genome
* Thiamine salvage pathway, HMP/HET => TMP (M00899)
